Aromatic Acid Breakdown in Amycolatopsis jejuensis NRRL B 24427
Subsystem of EMBL GEMs Amycolatopsis jejuensis NRRL B 24427, a genome-scale metabolic model of Amycolatopsis jejuensis NRRL B 24427. It holds 3 reactions and 5 genes.
The model file names no subsystems; reactions are grouped by the subsystem or pathway that their identifiers have in BiGG, VMH, KEGG or MetaCyc, so a group may be only a fragment of its pathway.

1. HPA permease (3HOXPACt2pp)
   H+ [periplasm] + 3 Hydroxyphenylacetic acid [periplasm] → H+ [cytosol] + 3 Hydroxyphenylacetic acid [cytosol]
   Genes: WP_033291760.1 or WP_033296215.1

2. HPA monooxygenase (3HPAOX), EC 1.14.14.9
   H+ + Nicotinamide adenine dinucleotide - reduced + O2 + 3 Hydroxyphenylacetic acid → H2O + Nicotinamide adenine dinucleotide + 3-4-Dihydroxyphenylacetate  (cytosol)
   Genes: WP_033292459.1 and WP_033294204.1

3. Phenylacetic acid transport via outer membrane porin (PACt1)
   Phenylacetic acid [extracellular space] ⇌ Phenylacetic acid [periplasm]
   Genes: WP_033291401.1

Genes: WP_033291760.1, WP_033296215.1, WP_033292459.1, WP_033294204.1, WP_033291401.1